Clusters of the STRING functional association network
Organism: Bos taurus
Each line gives the genes, then the name.

CENPC, ZWINT, CENPX, SPC24, CENPL, NUF2, PMF1, OIP5, CENPN, CENPS, MIS18A, CENPU, MIS12, CENPQ, CENPI, NDC80, CENPO, DSN1, CENPH, NSL1, CENPW, G5E612_BOVIN, E1BA19_BOVIN, CENPK, CENPT, SPC25, LOC101906134, CENPP, KNL1, ITGB3BP, ENSBTAP00000071405, ENSBTAP00000072797, CENPM -> Centromere complex assembly, and NMS complex
CENPC, CENPX, CENPL, CENPN, CENPS, CENPU, CENPQ, CENPI, CENPO, CENPH, CENPW, CENPK, CENPT, LOC101906134, CENPP, ITGB3BP, ENSBTAP00000072797, CENPM -> Centromere complex assembly, and Mis6-Sim4 complex
SEC61A1, SEC61G, SEC61A2, G3MYE2_BOVIN, SEC61B -> Translocon complex
CENPX, CENPL, CENPS, CENPU, CENPQ, CENPI, CENPO, CENPH, CENPW, CENPK, CENPT, CENPP, CENPM -> Kinetochore assembly, and Mis6-Sim4 complex
CENPU, CENPQ, CENPI, CENPO, CENPH, CENPK, CENPP, CENPM -> Mis6-Sim4 complex, and Centromere complex assembly
SPC24, NUF2, PMF1, MIS12, NDC80, DSN1, NSL1, SPC25 -> NMS complex, and MIS12/MIND type complex
ANAPC16, ANAPC4, ANAPC15, ANAPC5, BUB1B, CDC23, ANAPC10, ANAPC11, CDC26, ANAPC13, ANAPC7, CDC16, BUB1, CDC20B, ANAPC1, BUB3, MAD2L1, ANAPC2, UBE2C, CDC27, FZR1, MAD1L1, ENSBTAP00000069939, ENSBTAP00000070072 -> Anaphase-promoting complex, and Mitotic checkpoint complex
ANAPC16, ANAPC4, ANAPC15, ANAPC5, CDC23, ANAPC10, ANAPC11, CDC26, ANAPC13, ANAPC7, CDC16, ANAPC1, ANAPC2, UBE2C, CDC27, FZR1 -> Anaphase-promoting complex
ANAPC4, ANAPC5, CDC23, ANAPC10, CDC26, ANAPC7, CDC16, ANAPC1, ANAPC2, CDC27, FZR1 -> Anaphase-promoting complex
ANAPC4, ANAPC5, ANAPC10, ANAPC7, ANAPC1, ANAPC2 -> Metaphase/anaphase transition of cell cycle, and Anaphase-promoting complex-dependent catabolic process
BUB1B, BUB1, BUB3, MAD2L1, MAD1L1 -> Mitotic checkpoint complex, and Mad3/Bub1 homology region 1
HELLS, DDIAS, ANP32E, GMNN, MYBPHL, ATAD2, ATAD2-2, GAS2L3, ENSBTAP00000061414, CASP8AP2, G2E3, WDR76, PSRC1 -> Mixed, incl. ATPase family AAA domain-containing protein ATAD2-like, and Pericentric heterochromatin assembly
HELLS, GMNN, ATAD2, ATAD2-2, ENSBTAP00000061414, WDR76 -> ATPase family AAA domain-containing protein ATAD2-like, and Pericentric heterochromatin assembly
SKA3, SPDL1, SKA2, LOC132343308, SKA1 -> Outer kinetochore
E2F1, WEE1, PKMYT1, CCNE1, CCNE2, CCNA2, CDC25C, CCNG1, RB1, CDC14A, CCNA1, CDKN1A, SFN, E2F5, CDK1, CDK3, CDKN2C, CCNQ, RBL1, E2F4, PLK5, CDK18, CCND2, PLK2, E2F7, CCND1, CHEK1, E2F2, CDKN1B, MOS, E2F3, CCNG2, CCND3, CDKN3, WEE2, G3MX00_BOVIN, CCNB3, CDK17, CDKN2D, ENSBTAP00000058657, LOC132345077, E2F5-2, LOC100337171, RBL2, E2F8, CDKN1C, CDK6, CCNJ, CDC25B, ENSBTAP00000069809, CDK4, TFDP2, ENSBTAP00000072302, CDC14B, CDC25A -> Mixed, incl. G1 Phase, and Cyclin
E2F1, WEE1, CCNE1, CCNE2, CCNA2, CDC25C, CCNG1, RB1, CDC14A, CCNA1, CDKN1A, SFN, E2F5, CDK1, CDK3, CDKN2C, RBL1, E2F4, PLK5, CCND2, PLK2, E2F7, CCND1, CHEK1, E2F2, CDKN1B, E2F3, CCNG2, CCND3, CDKN3, WEE2, G3MX00_BOVIN, CCNB3, CDKN2D, ENSBTAP00000058657, LOC132345077, E2F5-2, LOC100337171, RBL2, E2F8, CDKN1C, CDK6, CDC25B, ENSBTAP00000069809, CDK4, TFDP2, ENSBTAP00000072302, CDC14B, CDC25A -> Mixed, incl. G1 Phase, and Cyclin
E2F1, CCNE1, CCNE2, CCNA2, CCNG1, RB1, CDKN1A, E2F5, CDKN2C, RBL1, E2F4, CCND2, E2F7, CCND1, E2F2, CDKN1B, E2F3, CCNG2, CCND3, CDKN2D, E2F5-2, RBL2, E2F8, CDKN1C, CDK6, CDK4, TFDP2, CDC25A -> G1 Phase, and Positive regulation of DNA endoreduplication
E2F1, CCNE1, CCNE2, CCNA2, RB1, CDKN1A, CDKN2C, RBL1, E2F4, CCND2, CCND1, E2F2, CDKN1B, E2F3, CCND3, CDKN2D, E2F5-2, RBL2, CDKN1C, CDK6, CDK4, TFDP2, CDC25A -> G1 Phase
CCNE1, CCNE2, CDKN1A, CDKN2C, CCND2, CCND1, CDKN1B, CCND3, CDKN2D, CDKN1C, CDK6, CDK4, CDC25A -> TP53 Regulates Transcription of Genes Involved in G1 Cell Cycle Arrest, and Drug-mediated inhibition of CDK4/CDK6 activity
CDKN1A, CDKN2C, CCND1, CCND3, CDK6, CDK4 -> Mixed, incl. Drug-mediated inhibition of CDK4/CDK6 activity, and PCNA-p21 complex
E2F1, CCNA2, RB1, RBL1, E2F2, E2F3 -> E2F transcription factor, CC-MB domain, and Retinoblastoma protein family
WEE1, CDC25C, CCNA1, SFN, CDK1, CDK3, PLK2, CHEK1, CDKN3, WEE2, G3MX00_BOVIN, CCNB3, LOC132345077, LOC100337171, CDC25B, ENSBTAP00000069809, ENSBTAP00000072302 -> Mixed, incl. Chk1/Chk2(Cds1) mediated inactivation of Cyclin B:Cdk1 complex, and CDKN3 domain
WEE1, CDC25C, CCNA1, CDK1, CDK3, PLK2, CHEK1, CDKN3, WEE2, CDC25B, ENSBTAP00000072302 -> Mixed, incl. Cyclin A/B1/B2 associated events during G2/M transition, and CDKN3 domain
WEE1, CDC25C, CCNA1, CDK1, CHEK1, CDC25B -> M-phase inducer phosphatase, and G2/M DNA replication checkpoint
PKMYT1, CCNQ, CDK18, MOS, CDK17, CCNJ -> Mixed, incl. Negative regulation of meiotic chromosome separation, and G2/M DNA replication checkpoint
RBBP4, FOXM1, LIN52, MYBL2, LIN37, LIN9, ENSBTAP00000063048, TESMIN, MYB, LIN54 -> G0 and Early G1, and C-myb, C-terminal
RBBP4, LIN52, LIN37, LIN9, LIN54 -> G0 and Early G1
FEN1, RAD54B, BRCA2, DNA2, RAD51, CHEK2, RPA2, PALB2, PIF1, BRCA1, MRE11, EXO1, RPA1, XRCC3, RAD50, ETAA1, RAD9A, RPA3, NBN, HUS1, RAD51C, RHNO1, TOP3A, RAD9B, RAD51B, WDHD1, RAD1, RAD54L, BLM, RTEL1, TP53BP1, WRN, RMI2, ATM, XRCC2, BARD1, ATRIP, RAD52, BRIP1, TOPBP1, RMI1, ATR, FANCM, RBBP8, ENSBTAP00000073969, RAD51D -> HDR through Single Strand Annealing (SSA), and Homologous recombination
FEN1, RAD54B, BRCA2, DNA2, RAD51, CHEK2, RPA2, PALB2, PIF1, BRCA1, MRE11, EXO1, RPA1, XRCC3, RAD50, RPA3, NBN, RAD51C, TOP3A, RAD51B, WDHD1, RAD54L, BLM, RTEL1, TP53BP1, WRN, RMI2, ATM, XRCC2, BARD1, RAD52, BRIP1, RMI1, ATR, FANCM, RBBP8, ENSBTAP00000073969, RAD51D -> Homologous DNA Pairing and Strand Exchange, and Homologous recombination
FEN1, BRCA2, RAD51, CHEK2, RPA2, PALB2, BRCA1, MRE11, EXO1, RPA1, XRCC3, RAD50, RPA3, NBN, RAD51C, TOP3A, RAD51B, BLM, TP53BP1, WRN, RMI2, ATM, XRCC2, BARD1, RAD52, BRIP1, RMI1, ATR, FANCM, RBBP8, ENSBTAP00000073969, RAD51D -> Homologous DNA Pairing and Strand Exchange, and Removal of the Flap Intermediate
BRCA2, RAD51, CHEK2, PALB2, BRCA1, MRE11, XRCC3, RAD50, NBN, RAD51C, RAD51B, TP53BP1, ATM, XRCC2, BARD1, BRIP1, ATR, RBBP8, ENSBTAP00000073969, RAD51D -> Homologous DNA Pairing and Strand Exchange, and BRCA1-BARD1 complex
BRCA2, RAD51, PALB2, BRCA1, XRCC3, RAD51C, RAD51B, XRCC2, BARD1, BRIP1, RBBP8, RAD51D -> DNA recombination and repair protein Rad51-like, C-terminal, and BRCA1-B complex
BRCA2, RAD51, PALB2, BRCA1, BARD1, RBBP8 -> Mitotic DNA replication maintenance of fidelity, and BRCA1-BARD1 complex
XRCC3, RAD51C, RAD51B, XRCC2, RAD51D -> Rad51B-Rad51C-Rad51D-XRCC2 complex
FEN1, RPA2, EXO1, RPA1, RPA3, TOP3A, BLM, WRN, RMI2, RAD52, RMI1, FANCM -> RecQ family helicase-topoisomerase III complex, and Removal of the Flap Intermediate from the C-strand
RPA2, RPA1, RPA3, TOP3A, RMI2, RMI1, FANCM -> RecQ family helicase-topoisomerase III complex, and Mismatch repair (MMR) directed by MSH2:MSH3 (MutSbeta)
LOC504858, E1B8K9_BOVIN, E1B7E5_BOVIN, LOC787187, LOC619131, E1BGR7_BOVIN, F1MUM6_BOVIN, F1MJH2_BOVIN, LOC107132672, G3N0G0_BOVIN, G3N267_BOVIN, LOC614449, ENSBTAP00000057778, LOC785705, ENSBTAP00000058268, ENSBTAP00000058378, ENSBTAP00000058689, LOC784052, ENSBTAP00000062539, ENSBTAP00000066844, ENSBTAP00000069619, ENSBTAP00000072527 -> Cytosolic small ribosomal subunit
RAD9A, HUS1, RHNO1, RAD9B, RAD1 -> Checkpoint clamp complex
E1B8K9_BOVIN, E1B7E5_BOVIN, LOC787187, LOC619131, F1MUM6_BOVIN, F1MJH2_BOVIN, G3N0G0_BOVIN, G3N267_BOVIN, LOC614449, LOC785705, ENSBTAP00000058268, ENSBTAP00000058378, ENSBTAP00000066844, ENSBTAP00000072527 -> Mixed, incl. Ribosomal protein S4e, and Ribosomal protein S7e
FANCA, SLX4, FANCL, FANCF, FANCI, FANCD2, FAAP20, EME2, FANCC, FAAP100, FANCE, GEN1, FANCG, MUS81, EME1, FAAP24, FANCB, SLX1A, UBE2T -> Fanconi anaemia nuclear complex, and Holliday junction resolvase complex
